2666100.4 (emmamglass/ProbioticsAndWomensHealth): beta-Alanine metabolism
Organism: Neisseria brasiliensis
5 reactions and 5 genes.
The model file names no subsystems; reactions are grouped by the subsystem or pathway that their identifiers have in BiGG, VMH, KEGG or MetaCyc, so a group may be only a fragment of its pathway.
Gene identifiers with a prefix, such as nbl:GJV52_10980, appear to be sequence matches in KEGG and can belong to other species.

- L-Aspartate + H+ => beta-Alanine + CO2 in the cytosol. L-Aspartate 1-Carboxy-Lyase (Beta-Alanine-Forming) (EC 4.1.1.11, 4.1.1.15), encoded by nbl:GJV52_10980.
- 3-Aminopropanal + H2O + NAD <=> NADH + 2 H+ + beta-Alanine in the cytosol. 3-aminopropanal:NAD+ oxidoreductase (EC 1.2.1.-, 1.2.1.19, 1.2.1.3), encoded by nbl:GJV52_00495.
- Pantoate + ATP + beta-Alanine => PAN + PPi + AMP + 2 H+ in the cytosol. Pantoate:Beta-Alanine Ligase (Amp-Forming) (EC 6.3.2.1), encoded by nbl:GJV52_11930.
- 3-Hydroxypropanoyl-CoA <=> H2O + Acrylyl-CoA in the cytosol. 3-Hydroxypropionyl-CoA hydro-lyase (EC 4.2.1.116, 4.2.1.17), encoded by dex:HWD60_13890.
- Acrylyl-CoA + FADH2 => FAD + Propionyl-CoA in the cytosol. Propanoyl-Coa:(Acceptor) 2,3-Oxidoreductase (EC 1.3.99.3), encoded by sht:KO02_16130.